Organism: Rhodococcus tukisamuensis. Proteins placed by automatic annotation (unreviewed entries).

Sub-pathway: L-ectoine from L-aspartate 4-semialdehyde
Step 1 of 3: diaminobutyrate--2-oxoglutarate transaminase (EC 2.6.1.76). Genes: SAMN05444580_1106 (A0A1G7A1N3)
  L-2,4-diaminobutanoate + 2-oxoglutarate = L-aspartate 4-semialdehyde + L-glutamate [RHEA:11160]
Step 2 of 3: diaminobutyrate acetyltransferase (EC 2.3.1.178). Genes: ectA (SAMN05444580_1105, A0A1G7A2U1)
  L-2,4-diaminobutanoate + acetyl-CoA = (2S)-4-acetamido-2-aminobutanoate + CoA + H(+) [RHEA:16901]
Step 3 of 3: ectoine synthase (EC 4.2.1.108). Genes: ectC (SAMN05444580_1107, A0A1G7A2Z3)
  (2S)-4-acetamido-2-aminobutanoate = L-ectoine + H2O [RHEA:17281]

Pathway: ectoine biosynthesis (amine and polyamine biosynthesis) in Rhodococcus tukisamuensis.
